pyrimidine ribonucleotides interconversion

Organism: Solanum lycopersicum
Source: LycoCyc Gramene table (computationally predicted pathway/genome database)
The source copy stores no step order; order and directions below are inferred from shared metabolites.

Identifier: PWY-5687
Synonyms: pyrimidine biosynthesis
Pathway class: Pyrimidine Nucleotide Biosynthesis
Linked pathways: UMP -> uridine-5'-phosphate biosynthesis

Summary (from the reference record of this pathway):
General Background Pyrimidine and purine nucleotides represent fundamental compounds central to both primary metabolism and many aspects of secondary plant metabolism. Involved in many cellular processes, pyrimidines are considered of vital importance for growth, development and reproduction [PMID 16669783, 9576794]. The de novo biosynthesis of pyrimidine ribonucleotides gives rise to uridine-5'-phosphate (UMP) from which all other pyrimidines within the cell are derived. Further phosphotransfer and nucleotide modification reactions (illustrated in this pathway) convert the monophosphate to diphosphate and triphosphate nucleotides. UDP is of special importance as it serves as a glycosyl carrier in a plethora of reactions involved in many primary and secondary metabolism pathways. About This Pathway The pyrimidine nucleotide metabolism enclosing phosphotransfer and nucleotide modification routes appears to connect to a network of interacting metabolic pathways involved in growth and development which is not well understood [PMID 15561724]. The first enzyme of the pathway, uridylate kinase, catalyzes the phosphorylation of UMP to form UDP. The enzyme from plants catalyzes both the formation of UDP and CDP from their corresponding monophosphates, and was thus named UMP/CMP kinase [PMID 15604701]. The conserved glycine-rich sequence GGPG(S/A)GK, a hallmark for all eukaryotic monophosphokinases [PMID 17143579], has been found of significant importance for ATP binding and enzyme catalysis [PMID 1303803]. The next enzyme in the pathway, nucleoside diphosphate kinase (NDK), catalyzes a reaction in which the terminal phosphate of a nucleoside-triphosphate is transferred to a nucleoside-diphosphate - in this case, the transfer of a phosphate from ATP to UDP, forming UTP. The enzyme has a broad substrate specificity, and is involved in the biosynthesis of several nucleoside-triphosphates, including formation of CTP from CDP. In Arabidopsis thaliana the enzyme is encoded by a small gene family and has been demonstrated to mediate polar auxin transport in plants [PMID 15927941] and interact with other proteins conferring stress tolerance [PMID 12506203]. Interconversion between thymidine and cytidine nucleosides is made possible by the glutamine (or ammonia)-dependnet enzyme CTP synthetase.

Steps:
1. ATP + UDP => ADP + UTP (EC 2.7.4.6; UDPKIN-RXN)
   enzyme: nucleoside-diphosphate kinase, encoded by SGN-U588632, SGN-U583106, SGN-U578885, SGN-U587259, SGN-U590995, SGN-U578349, SGN-U580288, SGN-U587255, SGN-U569029, SGN-U569028
   enzyme: nucleoside diphosphate kinase, encoded by SGN-U572164
2. ATP + UTP + L-glutamine + H2O => 2 H+ + ADP + phosphate + CTP + L-glutamate (EC 6.3.4.2; CTPSYN-RXN)
   enzyme: CTP synthase, encoded by SGN-U600936, SGN-U593635, SGN-U580475, SGN-U577396, SGN-U578390
3. ATP + CDP => ADP + CTP (EC 2.7.4.6; CDPKIN-RXN)
   enzyme: nucleoside-diphosphate kinase, encoded by SGN-U588632, SGN-U583106, SGN-U578885, SGN-U587259, SGN-U590995, SGN-U578349, SGN-U580288, SGN-U587255, SGN-U569029, SGN-U569028
   enzyme: nucleoside diphosphate kinase, encoded by SGN-U572164
4. ATP + UMP <=> H+ + ADP + UDP (EC 2.7.4.14; UMPKI-RXN)
   enzyme: uridylate kinase, encoded by SGN-U576352, SGN-U589697
   enzyme: UMP/CMP kinase, encoded by SGN-U566261, SGN-U586241

Genes (20): SGN-U588632, SGN-U583106, SGN-U578885, SGN-U587259, SGN-U590995, SGN-U578349, SGN-U580288, SGN-U587255, SGN-U569029, SGN-U569028, SGN-U572164, SGN-U600936, SGN-U593635, SGN-U580475, SGN-U577396, SGN-U578390, SGN-U576352, SGN-U589697, SGN-U566261, SGN-U586241
